Organism: Ladona fulva. Proteins placed by automatic annotation (unreviewed entries).

Sub-pathway: phosphatidylglycerol from CDP-diacylglycerol
Step 1 of 2: CDP-diacylglycerol--glycerol-3-phosphate 1-phosphatidyltransferase (EC 2.7.8.5). Genes: J437_LFUL001902 (A0A8K0NXJ9)
  a CDP-1,2-diacyl-sn-glycerol + sn-glycerol 3-phosphate = a 1,2-diacyl-sn-glycero-3-phospho-(1'-sn-glycero-3'-phosphate) + CMP + H(+) [RHEA:12593]

Pathway: phosphatidylglycerol biosynthesis (phospholipid metabolism) in Ladona fulva.
